Pathway: Carbon fixation in photosynthetic organisms - Streptococcus gordonii
KEGG pathway sgo00710
Organism: Streptococcus gordonii (Prokaryotes > Bacteria > Bacilli > Streptococcus)
Genes are placed on KEGG's reference pathway by orthology. The organism may not use every step.
Class: Metabolism > Energy metabolism

[Reductive pentose phosphate cycle (Calvin cycle) (module M00165, partly present)]
1) CO2 + D-Ribulose 1,5-bisphosphate => 3-Phospho-D-glycerate. Reaction R00024. No gene is listed for this step.
2) 3-Phospho-D-glycerate => 3-Phospho-D-glyceroyl phosphate. ATP + 3-Phospho-D-glycerate <=> ADP + 3-Phospho-D-glyceroyl phosphate (R01512, EC 2.7.2.3). Catalysed by phosphoglycerate kinase: pgk (SGO_0209).
3) 3-Phospho-D-glyceroyl phosphate => D-Glyceraldehyde 3-phosphate. D-Glyceraldehyde 3-phosphate + Orthophosphate + NAD+ <=> 3-Phospho-D-glyceroyl phosphate + NADH + H+ (R01061, EC 1.2.1.12). Catalysed by glyceraldehyde 3-phosphate dehydrogenase (phosphorylating): gap (SGO_0207).
4) D-Glyceraldehyde 3-phosphate <=> Glycerone phosphate (R01015, EC 5.3.1.1). Catalysed by triosephosphate isomerase (TIM): tpiA (SGO_0762).
5) D-Glyceraldehyde 3-phosphate + Glycerone phosphate => D-Fructose 1,6-bisphosphate. D-Fructose 1,6-bisphosphate <=> Glycerone phosphate + D-Glyceraldehyde 3-phosphate (R01068, EC 4.1.2.13). Catalysed by fructose-bisphosphate aldolase, class II: fba (SGO_1745).
6) D-Fructose 1,6-bisphosphate => D-Fructose 6-phosphate. D-Fructose 1,6-bisphosphate + H2O <=> D-Fructose 6-phosphate + Orthophosphate (R00762, EC 3.1.3.11). Catalysed by fructose-1,6-bisphosphatase III: SGO_0813.
7) D-Fructose 6-phosphate + D-Glyceraldehyde 3-phosphate => D-Erythrose 4-phosphate + D-Xylulose 5-phosphate. Reaction R01067. No gene is listed for this step.
8) D-Erythrose 4-phosphate + Glycerone phosphate => Sedoheptulose 1,7-bisphosphate. Sedoheptulose 1,7-bisphosphate <=> Glycerone phosphate + D-Erythrose 4-phosphate (R01829, EC 4.1.2.13). Catalysed by fructose-bisphosphate aldolase, class II: fba.
9) From the product of step 7: D-Erythrose 4-phosphate + D-Fructose 6-phosphate => Sedoheptulose 7-phosphate + D-Glyceraldehyde 3-phosphate. Reaction R08575. No gene is listed for this step.
10) From the product of step 8: Sedoheptulose 1,7-bisphosphate => Sedoheptulose 7-phosphate. Reaction R01845. No gene is listed for this step.
11) Sedoheptulose 7-phosphate + D-Glyceraldehyde 3-phosphate => D-Ribose 5-phosphate + D-Xylulose 5-phosphate. Reaction R01641. No gene is listed for this step.
12) D-Ribose 5-phosphate <=> D-Ribulose 5-phosphate (R01056, EC 5.3.1.6). Catalysed by ribose 5-phosphate isomerase A: rpiA (SGO_1265).
13) From the product of step 11: D-Xylulose 5-phosphate => D-Ribulose 5-phosphate. D-Ribulose 5-phosphate <=> D-Xylulose 5-phosphate (R01529, EC 5.1.3.1). Catalysed by ribulose-phosphate 3-epimerase: rpe (SGO_0198).
14) D-Ribulose 5-phosphate => D-Ribulose 1,5-bisphosphate. Reaction R01523. No gene is listed for this step.

[C4-dicarboxylic acid cycle, phosphoenolpyruvate carboxykinase type (module M00170, partly present)]
1) Phosphoenolpyruvate => Oxaloacetate. Orthophosphate + Oxaloacetate <=> H2O + Phosphoenolpyruvate + CO2 (R00345, EC 4.1.1.31). Catalysed by phosphoenolpyruvate carboxylase: ppc (SGO_0760).
2) Oxaloacetate <=> L-Aspartate. Reaction R00355. No gene is listed for this step.
3) L-Aspartate <=> Oxaloacetate. Reaction R00355. No gene is listed for this step.
4) Oxaloacetate => Phosphoenolpyruvate. ATP + Oxaloacetate <=> ADP + Phosphoenolpyruvate + CO2 (R00341, EC 4.1.1.49). Catalysed by phosphoenolpyruvate carboxykinase (ATP): SGO_1656.

[Further reactions]
Pyruvate => Phosphoenolpyruvate. ATP + Pyruvate + Orthophosphate <=> AMP + Phosphoenolpyruvate + Diphosphate (R00206, EC 2.7.9.1). Catalysed by pyruvate, orthophosphate dikinase: ppdK (SGO_0810).
